Protein export - Sulfurimonas lithotrophica
KEGG pathway sulg03060
Organism: Sulfurimonas lithotrophica (Prokaryotes > Bacteria > Campylobacterota > Sulfurimonas)
Genes are placed on KEGG's reference pathway by orthology. The organism may not use every step.
Class: Genetic Information Processing > Folding, sorting and degradation

The protein export is the active transport of proteins from the cytoplasm to the exterior of the cell, or to the periplasmic compartment in Gram-negative bacteria. The sec dependent pathway is the general protein export system that transports newly synthesized proteins into or across the cell membrane. The translocation channel is formed from a conserved trimeric membrane protein complex, called the Sec61/SecY complex. The twin-arginine translocation (Tat) pathway is another protein transport system that transports folded proteins in bacteria, archaea, and chloroplasts. Many Tat systems comprise three functionally different membrane proteins, TatA, TatB, and TatC, but TatA and TatE seem to have overlapping functions, with TatA having by far the more important role.

Genes
- secY (FJR48_01400): preprotein translocase subunit SecY [K03076]
- secE (FJR48_10075): preprotein translocase subunit SecE [K03073]
- secG (FJR48_00160): preprotein translocase subunit SecG [K03075]
- secD (FJR48_08570): protein translocase subunit SecD [K03072]
- secF (FJR48_08565): protein translocase subunit SecF [K03074]
- yajC (FJR48_08575): preprotein translocase subunit YajC [K03210]
- yidC (FJR48_02125): membrane protein insertase YidC [K03217]
- secA (FJR48_06035): preprotein translocase subunit SecA [K03070; EC 7.4.2.8]
- FJR48_03045: signal recognition particle protein [K03106; EC 3.6.5.4]
- ffs (FJR48_00950): signal recognition particle sRNA small type [K01983]
- ftsY (FJR48_07205): signal recognition particle-docking protein FtsY [K03110]
- FJR48_01605: twin-arginine translocase TatA/TatE family subunit [K03116]
- tatB (FJR48_02010): Sec-independent protein translocase subunit TatB [K03117]
- tatC (FJR48_02005): twin-arginine translocase subunit TatC [K03118]
- lepB (FJR48_05645): signal peptidase I [K03100; EC 3.4.21.89]
- FJR48_00270: lipoprotein signal peptidase [K03101; EC 3.4.23.36]
